IMP biosynthesis via salvage pathway in Cryobacterium gelidum

Class: Purine metabolism. Proteins placed by automatic annotation (unreviewed entries).

Sub-pathway: IMP from hypoxanthine
Step 1 of 1: hypoxanthine phosphoribosyltransferase (EC 2.4.2.8). Genes: hpt (E3T50_15860, A0A4R9APF1)
  GMP + diphosphate = guanine + 5-phospho-alpha-D-ribose 1-diphosphate [RHEA:25424]
  IMP + diphosphate = hypoxanthine + 5-phospho-alpha-D-ribose 1-diphosphate [RHEA:17973]
